Organism: Zea mays HP301
Source: MaizeGDB_E2P2_HP301 E2P2 pathway table (computationally predicted pathway/genome database)

Reaction steps:
1. UDP-β-L-rhamnose + pelargonidin-3-O-β-D-glucoside => pelargonidin-3-O-rutinoside + UDP + H+ (EC 2.4.1.-)
   no enzyme is linked to this step in the database
2. UDP-α-D-glucose + pelargonidin-3-O-rutinoside => pelargonidin-3-O-rutinoside-5-O-β-D-glucoside + UDP + H+ (EC 2.4.1.116)
   enzyme: cyanidin 3-O-rutinoside 5-O-glucosyltransferase, encoded by Zm00027ab165320, Zm00027ab199900
3. pelargonidin-3-O-β-D-glucoside + UDP-α-D-glucose => pelargonidin-3,5-di-O-β-D-glucoside + UDP (EC 2.4.1)
   no enzyme is linked to this step in the database
4. pelargonidin-3-O-β-D-glucoside + malonyl-CoA => pelargonidin-3-O-(6-O-malonyl-β-D-glucoside) + coenzyme A (EC 2.3.1.171)
   no enzyme is linked to this step in the database
5. pelargonidin-3-O-β-D-glucoside + (E)-caffeoyl-CoA => pelargonidin 3-O-β-D-caffeoylglucoside + pelargonidin 3-O-β-D-caffeoylglucoside + coenzyme A (EC 2.3.1)
   no enzyme is linked to this step in the database
6. (E)-4-coumaroyl-CoA + pelargonidin-3-O-β-D-glucoside => pelargonidin 3-O-β-D-p-coumaroylglucoside + coenzyme A (EC 2.3.1.-)
   no enzyme is linked to this step in the database

Genes (2): Zm00027ab165320, Zm00027ab199900

The pathway described above is: pelargonidin conjugates biosynthesis

Identifier: PWY-5139
Pathway class: Anthocyanin Biosynthesis
Linked pathways: pelargonidin-3,5-di-O-β-D-glucoside -> salvianin biosynthesis
Expected taxonomic range: Magnoliopsida
Expected taxonomic range: Magnoliopsida
References: PMID 10066805, 10845463, 12481098, 11905966, 751641, 680134

Summary (from the reference record of this pathway):
General background: Anthocyanins are produced in two distinguished sets of reactions, the first one (early-stage) leading to the first stable anthocyanidin, i.e. anthocyanidin-3-O-glucosides (anthocyanin biosynthesis) and the second one (late-stage) comprising further modification of those compounds such as glycosylation, acylation and methylation (this pathway). These late-stage reactions are concerned with fine adjustment for a variety of floral color which is diverse and less understood than the steps involved in the early-stage reactions [PMID 10066805] [PMID 10845463]. The decoration of pelargonidin (this pathway) is typical for a variety of plants such as Perilla frutescens, Verbena hybrida, Silene dioica [PMID 10066805] and Dahlia variabilis [PMID 12481098]. Many of the above mentioned plants are characterized by anthocyanins that are intermediately 5-O-glucosylated. About the pathway: All the modifications of the anthocyanidin-3-O-glucosides contribute to the stability of the anthocyanins and/or the refinement of the colors which appear in flowers and fruits. The 5-O-glucosylation of anthocyanidin-3-O-glucosides, catalyzed by the anthocyanin 5-O-glucosyltransferase (5-GT) does not significantly change the color of anthocyanins but is important for further modification of anthocyanin molecules [PMID 11905966] [PMID 10066805]. It has been discussed that these modifications increase the stability and color variation towards purple hues by inter- and intramolecular stacking of the anthocyanins with polyphenols. A significant contribution to intensification of color and color shift towards blue is accomplished by aromatic acylation with hydroxycinnamic acids of the anthocyanin molecules due to a bathochromic shift. The enzyme catalyzing this step, anthocyanin 3-O-glucoside-6"-O-acyltransferase has been characterized in Perilla frutescens [PMID 10845463]. The exact metabolic succession of aromatic acylation (C-ring 3-position, A-ring 5-position) of the anthocyanin glucosides (mono-, diglucoside) is not known and may depend on the species involved (compare salvianin biosynthesis and gentiodelphin biosynthesis). The other type of acylation that commonly contributes to furnish anthocyanins and many other secondary metabolites, i.e. aliphatic acylation, such as malonylation is thought to enhance pigment solubility in water, protect the anthocyanins from enzymatic degradation and facilitates the uptake of anthocyanins into vacuoles. The malonylation of anthocyanins, for instance catalyzed by the anthocyanidin 3-O-glucoside-6"-O-malonyltransferase [PMID 12481098] generally occurs under strict regiocontrol during the late stage of their biosynthesis. Other modifications of the anthocyanins involve further glycosylations catalyzed by anthocyanidin 3-O-glucoside-6"-O-rhamnosyltransferase and anthocyanidin 3-O-rutinoside-5-O-glucosyltransferase [PMID 751641]. Rhamnosylation appears to be a frequent step altering the structure of compounds and the nucleoside has been shown to be produced in plants, e.g. in red campion [PMID 680134].
